L-methionine biosynthesis via salvage pathway in Grosmannia clavigera kw1407

Class: Amino-acid biosynthesis. Proteins placed by automatic annotation (unreviewed entries).

Sub-pathway: S-methyl-5-thio-alpha-D-ribose 1-phosphate from S-methyl-5'-thioadenosine (phosphorylase route)
Step 1 of 1: S-methyl-5'-thioadenosine phosphorylase (EC 2.4.2.28). Genes: CMQ_5948 (F0XLV5)
  S-methyl-5'-thioadenosine + phosphate = 5-(methylsulfanyl)-alpha-D-ribose 1-phosphate + adenine [RHEA:11852]

Sub-pathway: L-methionine from S-methyl-5-thio-alpha-D-ribose 1-phosphate
Step 1 of 6: S-methyl-5-thioribose-1-phosphate isomerase (EC 5.3.1.23). Genes: MRI1 (CMQ_276, F0XR02)
  5-(methylsulfanyl)-alpha-D-ribose 1-phosphate = 5-(methylsulfanyl)-D-ribulose 1-phosphate [RHEA:19989]
Step 2 of 6: methylthioribulose 1-phosphate dehydratase (EC 4.2.1.109). Genes: MDE1 (CMQ_4157, F0X9G9)
  5-(methylsulfanyl)-D-ribulose 1-phosphate = 5-methylsulfanyl-2,3-dioxopentyl phosphate + H2O [RHEA:15549]
Step 5 of 6: acireductone dioxygenase (Fe(2+)-requiring) (EC 1.13.11.54); acireductone dioxygenase (Ni(2+)-requiring) (EC 1.13.11.53). Genes: ADI1 (CMQ_7393, F0XPV2)
  1,2-dihydroxy-5-(methylsulfanyl)pent-1-en-3-one + O2 = 4-methylsulfanyl-2-oxobutanoate + formate + 2 H(+) [RHEA:24504]
  1,2-dihydroxy-5-(methylsulfanyl)pent-1-en-3-one + O2 = 3-(methylsulfanyl)propanoate + CO + formate + 2 H(+) [RHEA:14161]
